Glycine and Serine Metabolism in Thermus amyloliquefaciens YIM 77409
Subsystem of EMBL GEMs Thermus amyloliquefaciens YIM 77409, a genome-scale metabolic model of Thermus amyloliquefaciens YIM 77409. It holds 8 reactions and 9 genes.
The model file names no subsystems; reactions are grouped by the subsystem or pathway that their identifiers have in BiGG, VMH, KEGG or MetaCyc, so a group may be only a fragment of its pathway.

1. Alanine glyoxylate aminotransferase  irreversible, EC 2.6.1.44
   L-Alanine + Glyoxylate <-> Glycine + Pyruvate  (cytosol)
   Genes: WP_038057038.1

2. Glycine hydroxymethyltransferase, reversible, EC 2.1.2.1
   L-Serine + 5,6,7,8-Tetrahydrofolate <-> Glycine + H2O + 5,10-Methylenetetrahydrofolate  (cytosol)
   Genes: WP_038058275.1

3. Glycine C-acetyltransferase, EC 2.3.1.37
   Acetyl-CoA + Glycine <-> L-2-Amino-3-oxobutanoate + CoA  (cytosol)
   Genes: WP_038058362.1

4. D-serine dehydrogenase
   NADP+ + D-Serine <-> 2-Aminomalonate semialdehyde + H+ + NADPH  (cytosol)
   Genes: WP_038056513.1

5. L-serine dehydrogenase, EC 1.1.1.276
   NADP+ + L-Serine <-> 2-Aminomalonate semialdehyde + H+ + NADPH  (cytosol)
   Genes: WP_038056513.1

6. Glycerate kinase, EC 2.7.1.31
   ATP + (R)-Glycerate -> D-Glycerate 2-phosphate + ADP + H+  (cytosol)
   Genes: WP_038055858.1

7. L-serine deaminase, EC 4.3.1.19
   L-Serine -> Ammonium + Pyruvate  (cytosol)
   Genes: WP_038055469.1 or (WP_038056420.1 and WP_038056961.1)

8. L-threonine dehydrogenase, EC 1.1.1.103
   NAD+ + L-Threonine -> L-2-Amino-3-oxobutanoate + H+ + NADH  (cytosol)
   Genes: WP_038056273.1